RNA biosynthesis > transcriptional regulation > Homeobox  transcription factor superfamily > transcription factor (PINTOX)
Trochodendron aralioides, MapMan bin assignment (PLAZA 5.0)

Identifier: 15.5.3.10
Parent bin: RNA biosynthesis > transcriptional regulation > Homeobox  transcription factor superfamily

Genes assigned to this bin (2):
- TAR626G1880
- TAR626G1567
